ZFP36L1: predicted functional interactions
Reactome functional interaction network. Organism: Homo sapiens.

ZFP36L1 has a predicted functional interaction (classifier score) with CNOT6 (0.89), CNOT7 (0.89), MAPK14 (0.88), ZFP36L2 (0.89).